A KEGG organism pathway
Organism: Bombus huntii (Hunt bumble bee) (Eukaryotes > Animals > Insects > Hymenoptera)
Projected from a reference pathway through KEGG orthologs, so not all of it need apply to this organism.

[Reactions]
Phenylpyruvate <=> L-Phenylalanine. L-Phenylalanine + 2-Oxoglutarate <=> Phenylpyruvate + L-Glutamate (R00694, EC 2.6.1.1, 2.6.1.5). Catalysed by tyrosine aminotransferase: Tat (126871493); aspartate aminotransferase, cytoplasmic: Got1 (126870074); aspartate aminotransferase, mitochondrial: Got2 (126864486).
3-(4-Hydroxyphenyl)pyruvate <=> L-Tyrosine. L-Tyrosine + 2-Oxoglutarate <=> 3-(4-Hydroxyphenyl)pyruvate + L-Glutamate (R00734, EC 2.6.1.1, 2.6.1.5). Catalysed by tyrosine aminotransferase: Tat; aspartate aminotransferase, cytoplasmic: Got1; aspartate aminotransferase, mitochondrial: Got2.
L-Phenylalanine => L-Tyrosine. Tetrahydrobiopterin + L-Phenylalanine + Oxygen <=> Dihydrobiopterin + L-Tyrosine + H2O (R01795, EC 1.14.16.1). Catalysed by phenylalanine-4-hydroxylase: Hn (126865554).

This pathway is Phenylalanine, tyrosine and tryptophan biosynthesis - Bombus huntii (Hunt bumble bee).
KEGG pathway bhun00400
Class: Metabolism > Amino acid metabolism
